MapMan bin: Protein biosynthesis > ribosome biogenesis > small ribosomal subunit (SSU) > SSU processome > pre-40S ribosomal subunit nuclear assembly > assembly factor (ENP1)
Species: Oryza brachyantha
Database: MapMan bin assignment (PLAZA 5.0)
Identifier: 17.1.3.2.1.5
Parent bin: Protein biosynthesis > ribosome biogenesis > small ribosomal subunit (SSU) > SSU processome > pre-40S ribosomal subunit nuclear assembly

Genes assigned to this bin (1):
- OB09G14590
